Organism: Bradyrhizobium japonicum USDA 6, genome GCF_000284375.1 (Alphaproteobacteria); 5 of 6 orthologous groups of one pathway present.

- GlnA, Glutamine synthetase (COG0174; EC 6.3.1.2): BJ6T_RS05330 (WP_014491271.1, 478 aa), BJ6T_RS10025 (WP_028169867.1, 480 aa), BJ6T_RS22790 (WP_014494828.1, 469 aa), BJ6T_RS23465 (WP_028169466.1, 476 aa), BJ6T_RS27040 (WP_014495704.1, 344 aa), BJ6T_RS37425 (WP_011084879.1, 445 aa)
  L-glutamate + NH4(+) + ATP = L-glutamine + ADP + phosphate + H(+)
- GltB1, Glutamate synthase domain 1 (COG0067; EC 1.4.1.13): BJ6T_RS07965 (WP_014491795.1, 1577 aa)
  2 L-glutamate + NADP(+) = L-glutamine + 2-oxoglutarate + NADPH + H(+)
- GltB2, Glutamate synthase domain 2 (COG0069; EC 1.4.1.13): BJ6T_RS00470 (WP_043900321.1, 555 aa), BJ6T_RS07965 (WP_014491795.1, 1577 aa)
  2 L-glutamate + NADP(+) = L-glutamine + 2-oxoglutarate + NADPH + H(+)
- GltB3, Glutamate synthase domain 3 (COG0070; EC 1.4.1.13): BJ6T_RS07965 (WP_014491795.1, 1577 aa)
  2 L-glutamate + NADP(+) = L-glutamine + 2-oxoglutarate + NADPH + H(+)
- GltD, NADPH-dependent glutamate synthase small chain (COG0493; EC 1.4.1.13): BJ6T_RS07960 (WP_014491794.1, 483 aa), BJ6T_RS12915 (WP_014492812.1, 599 aa)
  2 L-glutamate + NADP(+) = L-glutamine + 2-oxoglutarate + NADPH + H(+)
Not found in this genome: GdhA (COG0334)

Pathway or system: Glutamine biosynthesis.
